Organism: Solanum lycopersicum
Source: MapMan bin assignment (MapMan store resource 539)

Genes assigned to this bin (1):
- LOC100191110 (glycerate dehydrogenase)

MapMan bin: Photosynthesis > photorespiration > hydroxypyruvate reductase activities > peroxisomal hydroxypyruvate reductase (HPR1)
Identifier: 1.3.6.1
Parent bin: Photosynthesis > photorespiration > hydroxypyruvate reductase activities
